One subsystem of AGORA2 Colibacter massiliensis DSM 103304, a genome-scale metabolic model of Colibacter massiliensis DSM 103304, version 2.01: 17 reactions and 22 genes.

reaction | equation | compartment | EC | gene rule | PMID
acetaldehyde dehydrogenase (acetylating) | Acetaldehyde + CoA + NAD+ <-> Acetyl-CoA + H+ + NADH | cytosol | 1.2.1.10 | (BQ2674_RS07385 or BQ2674_RS07315) or BQ2674_RS01170 | -
Acetyl-CoA:carbon-dioxide ligase (ADP-forming) | Acetyl-CoA + Carboxybiotin-carboxyl-carrier protein -> Holocarboxylase (biotin covalent bound to Lys residue of apoC) + Malonyl-CoA | cytosol | 6.4.1.2 | BQ2674_RS04190 and BQ2674_RS04190 | -
Pyruvate-flavodoxin oxidoreductase (EC 1.2.7.-) | Acetyl-CoA + CO2 + Reduced ferredoxin <-> CoA + Oxidized ferredoxin + H+ + Pyruvate | cytosol | 1.2.7.1 | BQ2674_RS07475 or BQ2674_RS03720 or BQ2674_RS04860 | -
2-aceto-2-hydroxybutanoate synthase | 2-Oxobutanoate + H+ + Pyruvate -> (S)-2-Aceto-2-hydroxybutanoate + CO2 | cytosol | 2.2.1.6 | BQ2674_RS01830 | -
pyruvate dehydrogenase | CoA + NAD+ + Pyruvate -> Acetyl-CoA + CO2 + NADH | cytosol | 1.2.1, 1.2.1.51, 1.2.4.1 | BQ2674_RS04135 or BQ2674_RS04895 | -
phosphotransacetylase | Acetyl-CoA + phosphate <-> Acetyl phosphate + CoA | cytosol | 2.3.1.8 | BQ2674_RS08245 | -
acetate kinase | Acetate + ATP <-> Acetyl phosphate + ADP | cytosol | 2.7.2.1 | BQ2674_RS02095 | -
pyruvate formate lyase | CoA + Pyruvate -> Acetyl-CoA + Formate | cytosol | 2.3.1.54 | BQ2674_RS01450 or BQ2674_RS04520 | -
alcohol dehydrogenase (glycerol) | D-Glyceraldehyde + H+ + NADH <-> Glycerol + NAD+ | cytosol | 1.1.1.1 | BQ2674_RS01170 | -
alcohol dehydrogenase (butanol) | butanol + NAD+ <-> Butanal + H+ + NADH | cytosol | 1.1.1.- | BQ2674_RS05855 | -
alcohol dehydrogenase Propanal | H+ + NADH + Propanal <-> NAD+ + 1-Propanol | cytosol | - | BQ2674_RS01170 | -
Aldose Reductase (Methylglyoxal) | H+ + methylglyoxal + NADPH -> hydroxyacetone + NADP+ | cytosol | 1.1.1.- | BQ2674_RS05855 | -
Dihydroxyacetone phosphotransferase | glycerone + Phosphoenolpyruvate -> Dihydroxyacetone phosphate + Pyruvate | cytosol | 2.7.1.121 | BQ2674_RS07055 | -
Lactaldehyde Dehydrogenase | H2O + (S)-lactaldehyde + NAD+ -> 2 H+ + L-lactate + NADH | cytosol | 1.2.1.22 | BQ2674_RS05660 | -
L-Lactate dehydrogenase (ubiquinone) | L-lactate + Ubiquinone-8 -> Pyruvate + Ubiquinol-8 | cytosol | 1.1.2.3 | BQ2674_RS08235 or BQ2674_RS01635 or BQ2674_RS07515 or BQ2674_RS01630 | -
L-Lactate dehydrogenase (menaquinone) | L-lactate + Menaquinone 8 -> Menaquinol 8 + Pyruvate | cytosol | 1.1.2.3 | BQ2674_RS08235 or BQ2674_RS01635 or BQ2674_RS01630 or BQ2674_RS07515 | -
Lactoylglutathione Lyase | Reduced glutathione + methylglyoxal -> (R)-S-lactoylglutathionate(1-) | cytosol | 4.4.1.5 | BQ2674_RS00705 | -

Subsystem: Pyruvate metabolism